# Nitrotoluene degradation - Escherichia fergusonii
KEGG pathway efe00633
Organism: Escherichia fergusonii (Prokaryotes > Bacteria > Enterobacteria > Escherichia)
Projected from a reference pathway through KEGG orthologs, so not all of it need apply to this organism.
Class: Metabolism > Xenobiotics biodegradation and metabolism

Reactions:
- Trinitrotoluene => 4-Hydroxylamino-2,6-dinitrotoluene. Trinitrotoluene + 2 NADPH + 2 H+ <=> 4-Hydroxylamino-2,6-dinitrotoluene + 2 NADP+ + H2O (R08014, EC 1.-.-.-). Catalysed by nitroreductase: nfsA (EFER_0993); nitroreductase / dihydropteridine reductase: nfnB (EFER_2531); N-ethylmaleimide reductase: nemA (EFER_1394).
- 2,4-Diamino-6-nitrotoluene <=> 2,4-Diamino-6-hydroxylaminotoluene (R08034, EC 1.12.99.6). Catalysed by hydrogenase large subunit: hyaB (EFER_1111), hybC (EFER_2937); hydrogenase small subunit: hyaA (EFER_1110), hybO (EFER_2940).
- Trinitrotoluene => 4-Hydroxylamino-2,6-dinitrotoluene. Trinitrotoluene + 2 NADH + 2 H+ <=> 4-Hydroxylamino-2,6-dinitrotoluene + 2 NAD+ + H2O (R08017, EC 1.-.-.-). Catalysed by nitroreductase: nfsA; nitroreductase / dihydropteridine reductase: nfnB; N-ethylmaleimide reductase: nemA.
- Trinitrotoluene => 2-Hydroxylamino-4,6-dinitrotoluene. Trinitrotoluene + 2 NADH + 2 H+ <=> 2-Hydroxylamino-4,6-dinitrotoluene + 2 NAD+ + H2O (R08042, EC 1.-.-.-). Catalysed by nitroreductase: nfsA; nitroreductase / dihydropteridine reductase: nfnB; N-ethylmaleimide reductase: nemA.
